Folate biosynthesis in Oceanithermus profundus DSM 14977

Genome GCF_000183745.1 (Deinococcota); 6 of 9 orthologous groups present.

- FolE, GTP cyclohydrolase I (COG0302; EC 3.5.4.16): OCEPR_RS08755 (WP_013458358.1, 204 aa)
  GTP + H2O = 7,8-dihydroneopterin 3'-triphosphate + formate + H(+)
- NIF3, GTP cyclohydrolase II (COG0327; EC 3.5.4.16): OCEPR_RS07890 (WP_013458186.1, 250 aa)
  GTP + H2O = 7,8-dihydroneopterin 3'-triphosphate + formate + H(+)
- FolB, Dihydroneopterin aldolase (COG1539; EC 4.1.2.25): OCEPR_RS09445 (WP_013458493.1, 121 aa)
  7,8-dihydroneopterin = 6-hydroxymethyl-7,8-dihydropterin + glycolaldehyde
- FolK, 7,8-dihydro-6-hydroxymethylpterin-pyrophosphokinase (COG0801; EC 2.7.6.3): OCEPR_RS09455 (WP_013458495.1, 164 aa)
  6-hydroxymethyl-7,8-dihydropterin + ATP = (7,8-dihydropterin-6-yl)methyl diphosphate + AMP + H(+)
- FolP, Dihydropteroate synthase (COG0294; EC 2.5.1.15): OCEPR_RS09440 (WP_049773600.1, 256 aa)
  (7,8-dihydropterin-6-yl)methyl diphosphate + 4-aminobenzoate = 7,8-dihydropteroate + diphosphate
- FolC, Folylpolyglutamate synthase/Dihydrofolate synthase (COG0285; EC 6.3.2.12;EC 6.3.2.17): OCEPR_RS04395 (WP_013457502.1, 381 aa), OCEPR_RS09460 (WP_049773602.1, 393 aa)
  7,8-dihydropteroate + L-glutamate + ATP = 7,8-dihydrofolate + ADP + phosphate + H(+); (6S)-5,6,7,8-tetrahydrofolyl-(gamma-L-Glu)(n) + L-glutamate + ATP = (6S)-5,6,7,8-tetrahydrofolyl-(gamma-L-Glu)(n+1) + ADP + phosphate + H(+)
Not found in this genome: FolE2 (COG1469), PhoA (COG1785), FolA (COG0262)
